Organism: Leuconostoc carnosum JB16. Proteins placed by automatic annotation (unreviewed entries).

Sub-pathway: 4-methyl-5-(2-phosphoethyl)-thiazole from 5-(2-hydroxyethyl)-4-methylthiazole
Step 1 of 1: hydroxyethylthiazole kinase (EC 2.7.1.50). Genes: thiM (C270_06625, K0D8I1), thiM (C270_04235, K0DAD5)
  5-(2-hydroxyethyl)-4-methylthiazole + ATP = 4-methyl-5-(2-phosphooxyethyl)-thiazole + ADP + H(+) [RHEA:24212]

Sub-pathway: thiamine phosphate from 4-amino-2-methyl-5-diphosphomethylpyrimidine and 4-methyl-5-(2-phosphoethyl)-thiazole
Step 1 of 1: thiamine phosphate synthase (EC 2.5.1.3). Genes: thiE (C270_06615, K0DF00)
  2-[(2R,5Z)-2-carboxy-4-methylthiazol-5(2H)-ylidene]ethyl phosphate + 4-amino-2-methyl-5-(diphosphooxymethyl)pyrimidine + 2 H(+) = thiamine phosphate + CO2 + diphosphate [RHEA:47844]
  2-(2-carboxy-4-methylthiazol-5-yl)ethyl phosphate + 4-amino-2-methyl-5-(diphosphooxymethyl)pyrimidine + 2 H(+) = thiamine phosphate + CO2 + diphosphate [RHEA:47848]
  4-methyl-5-(2-phosphooxyethyl)-thiazole + 4-amino-2-methyl-5-(diphosphooxymethyl)pyrimidine + H(+) = thiamine phosphate + diphosphate [RHEA:22328]
Step 1 of 1: thiamine phosphate synthase (EC 2.5.1.3). Genes: thiE (C270_06380, K0DBE8)
  2-(2-carboxy-4-methylthiazol-5-yl)ethyl phosphate + 4-amino-2-methyl-5-(diphosphooxymethyl)pyrimidine + 2 H(+) = thiamine phosphate + CO2 + diphosphate [RHEA:47848]
  4-methyl-5-(2-phosphooxyethyl)-thiazole + 4-amino-2-methyl-5-(diphosphooxymethyl)pyrimidine + H(+) = thiamine phosphate + diphosphate [RHEA:22328]
  2-[(2R,5Z)-2-carboxy-4-methylthiazol-5(2H)-ylidene]ethyl phosphate + 4-amino-2-methyl-5-(diphosphooxymethyl)pyrimidine + 2 H(+) = thiamine phosphate + CO2 + diphosphate [RHEA:47844]

Not placed at a step:
Member: aminopyrimidine aminohydrolase (EC 3.5.99.2). Genes: C270_01710 (K0D5Y3), C270_04125 (K0DCR6)
  4-amino-5-aminomethyl-2-methylpyrimidine + H2O = 4-amino-5-hydroxymethyl-2-methylpyrimidine + NH4(+) [RHEA:31799]
  thiamine + H2O = 5-(2-hydroxyethyl)-4-methylthiazole + 4-amino-5-hydroxymethyl-2-methylpyrimidine + H(+) [RHEA:17509]

Pathway: thiamine diphosphate biosynthesis (cofactor biosynthesis) in Leuconostoc carnosum JB16.
